DNA replication in Trichlorobacter thiogenes

Class: Genetic information processing. Proteins placed by automatic annotation (unreviewed entries).

Member: ribonucleoside-diphosphate reductase (EC 1.17.4.1). Genes: SAMN02745119_02565 (A0A1T4QW78)
  a 2'-deoxyribonucleoside 5'-diphosphate + [thioredoxin]-disulfide + H2O = a ribonucleoside 5'-diphosphate + [thioredoxin]-dithiol [RHEA:23252]
